Pathway: Homologous recombination - Streptomyces graminofaciens
KEGG pathway sgrf03440
Organism: Streptomyces graminofaciens (Prokaryotes > Bacteria > Actinomycetota > Streptomyces)
The steps and any description are KEGG's general ones. This genome's genes are matched to them by orthology.
Class: Genetic Information Processing > Replication and repair

Homologous recombination (HR) is essential for the accurate repair of DNA double-strand breaks (DSBs), potentially lethal lesions. HR takes place in the late S-G2 phase of the cell cycle and involves the generation of a single-stranded region of DNA, followed by strand invasion, formation of a Holliday junction, DNA synthesis using the intact strand as a template, branch migration and resolution. It is investigated that RecA/Rad51 family proteins play a central role. The breast cancer susceptibility protein Brca2 and the RecQ helicase BLM (Bloom syndrome mutated) are tumor suppressors that maintain genome integrity, at least in part, through HR.

[Genes]
* SGFS_000130: Single-stranded DNA-binding protein [K03111]
* SGFS_059640: Single-stranded DNA-binding protein [K03111]
* SGFS_075870: Single-stranded DNA-binding protein [K03111]
* SGFS_059950: DNA replication and repair protein RecF [K03629]
* SGFS_077800: DNA repair protein RecO [K03584]
* SGFS_066860: Recombination protein RecR [K06187]
* SGFS_037820: Protein RecA [K03553]
* SGFS_086150: PolA protein [K02335; EC 2.7.7.7]
* SGFS_092770: Holliday junction ATP-dependent DNA helicase RuvA [K03550]
* SGFS_092780: Holliday junction ATP-dependent DNA helicase RuvB [K03551; EC 5.6.2.4]
* SGFS_092760: Crossover junction endodeoxyribonuclease RuvC [K01159; EC 3.1.21.10]
* SGFS_065190: hypothetical protein [K01159; EC 3.1.21.10]
* SGFS_039680: ATP-dependent DNA helicase RecG [K03655; EC 5.6.2.4]
* SGFS_074900: ATP-dependent RecD-like DNA helicase [K03581; EC 3.1.11.5]
* SGFS_085400: DNA-directed DNA polymerase [K02337; EC 2.7.7.7]
* SGFS_013550: hypothetical protein [K02338; EC 2.7.7.7]
* SGFS_059930: DNA polymerase III subunit beta [K02338; EC 2.7.7.7]
* SGFS_057930: hypothetical protein [K02343; EC 2.7.7.7]
* SGFS_077170: uncharacterized protein [K02340; EC 2.7.7.7]
* SGFS_067830: putative DNA polymerase III delta' subunit [K02341; EC 2.7.7.7]
* SGFS_033570: DNA polymerase III subunit epsilon [K02342; EC 2.7.7.7]
* SGFS_075830: putative uncharacterized protein [K02342; EC 2.7.7.7]
* SGFS_088630: DNA polymerase III subunit epsilon [K02342; EC 2.7.7.7]
* SGFS_092620: putative exonuclease [K02342; EC 2.7.7.7]
* SGFS_093220: Probable primosomal protein N' [K04066; EC 5.6.2.4]
